A KEGG organism pathway
Organism: Pseudomonas kielensis (Prokaryotes > Bacteria > other Gammaproteobacteria > Pseudomonas)
Projected from a reference pathway through KEGG orthologs, so not all of it need apply to this organism.

Genes
Q1W70_17125: CaiB/BaiF CoA-transferase family protein [K01796; EC 5.1.99.4]
Q1W70_02460: AMP-binding protein [K01897; EC 6.2.1.3]
fadD2 (Q1W70_16790): long-chain-fatty-acid--CoA ligase FadD2 [K01897; EC 6.2.1.3]
fadD1 (Q1W70_16795): long-chain-fatty-acid--CoA ligase FadD1 [K01897; EC 6.2.1.3]
nudC (Q1W70_24985): NAD(+) diphosphatase [K03426; EC 3.6.1.22]
Q1W70_06665: FAD-binding oxidoreductase [K00803; EC 2.5.1.26]
Q1W70_19945: NADP-dependent isocitrate dehydrogenase [K00031; EC 1.1.1.42]
icd (Q1W70_19950): NADP-dependent isocitrate dehydrogenase [K00031; EC 1.1.1.42]
Q1W70_01290: hydroxymethylglutaryl-CoA lyase [K01640; EC 4.1.3.4]
Q1W70_01350: catalase family peroxidase [K03781; EC 1.11.1.6]
Q1W70_13285: catalase [K03781; EC 1.11.1.6]
Q1W70_05970: superoxide dismutase [K04564; EC 1.15.1.1]
Q1W70_16105: Fe-Mn family superoxide dismutase [K04564; EC 1.15.1.1]

Name of this pathway: Peroxisome - Pseudomonas kielensis
KEGG pathway pkj04146
Class: Cellular Processes > Transport and catabolism
